One subsystem of EMBL GEMs Marinibacterium profundimaris 22II1 22F33, a genome-scale metabolic model of Marinibacterium profundimaris 22II1 22F33: 22 reactions and 28 genes.
The model file names no subsystems; reactions are grouped by the subsystem or pathway that their identifiers have in BiGG, VMH, KEGG or MetaCyc, so a group may be only a fragment of its pathway.

reaction | equation | compartment | EC | gene rule | PMID
Cytochrome oxidase bd (ubiquinol-8: 2 protons) | 2 H+ [cytosol] + 0.5 O2 [cytosol] + Ubiquinol-8 [cytosol] → H2O [cytosol] + Ubiquinone-8 [cytosol] + 2 H+ [extracellular space] | several | - | WP_088650362.1 and WP_088650363.1 | -
Cytochrome oxidase bd (ubiquinol-8: 2 protons) (periplasm) | 2 H+ [cytosol] + 0.5 O2 [cytosol] + Ubiquinol-8 [cytosol] → H2O [cytosol] + Ubiquinone-8 [cytosol] + 2 H+ [periplasm] | several | - | WP_088650362.1 and WP_088650363.1 | -
Cytochrome oxidase bo3 (ubiquinol-8: 2.5 protons) | 2.5 H+ [cytosol] + 0.5 O2 [cytosol] + Ubiquinol-8 [cytosol] → H2O [cytosol] + Ubiquinone-8 [cytosol] + 2.5 H+ [extracellular space] | several | - | WP_088651370.1 and WP_088651371.1 and WP_088651372.1 and WP_088651373.1 | -
Cytochrome oxidase bo3 (ubiquinol-8: 4 protons) (periplasm) | 4 H+ [cytosol] + 0.5 O2 [cytosol] + Ubiquinol-8 [cytosol] → H2O [cytosol] + Ubiquinone-8 [cytosol] + 4 H+ [periplasm] | several | - | WP_088651370.1 and WP_088651371.1 and WP_088651372.1 and WP_088651373.1 | -
Glycerol-3-phosphate dehydrogenase (ubiquinone-8) | Glycerol 3-phosphate + Ubiquinone-8 → Dihydroxyacetone phosphate + Ubiquinol-8 | cytosol | - | WP_088652779.1 | -
Glucose dehydrogenase (ubiquinone-8 as acceptor) | Ubiquinone-8 [cytosol] + D-Glucose [extracellular space] + H2O [extracellular space] → Ubiquinol-8 [cytosol] + D-Gluconate [extracellular space] + H+ [extracellular space] | several | - | WP_088653026.1 | -
Glucose dehydrogenase (ubiquinone-8 as acceptor) (periplasm) | Ubiquinone-8 [cytosol] + D-Glucose [periplasm] + H2O [periplasm] → Ubiquinol-8 [cytosol] + D-Gluconate [periplasm] + H+ [periplasm] | several | - | WP_088647924.1 or WP_088653026.1 | -
L-Lactate dehydrogenase (ubiquinone) | L-Lactate + Ubiquinone-8 → Pyruvate + Ubiquinol-8 | cytosol | 1.1.2.3 | WP_036562707.1 or WP_088651657.1 | -
NADPH Quinone Reductase (Ubiquinone-8) | H+ + Nicotinamide adenine dinucleotide phosphate - reduced + Ubiquinone-8 → Nicotinamide adenine dinucleotide phosphate + Ubiquinol-8 | cytosol | - | WP_088650223.1 or WP_088652063.1 | -
NAD transhydrogenase | Nicotinamide adenine dinucleotide + Nicotinamide adenine dinucleotide phosphate - reduced → Nicotinamide adenine dinucleotide - reduced + Nicotinamide adenine dinucleotide phosphate | cytosol | 1.6.1.3 | WP_088648611.1 and WP_088648612.1 | -
Nitrite Reductase (NADH) | 5 H+ + 3 Nicotinamide adenine dinucleotide - reduced + Nitrite → 2 H2O + 3 Nicotinamide adenine dinucleotide + Ammonium | cytosol | 1.7.1.4 | WP_088648825.1 and WP_088649343.1 | -
QRr | H+ + Nicotinamide adenine dinucleotide phosphate - reduced + Ubiquinone → Nicotinamide adenine dinucleotide phosphate + Ubiquinol | cytosol | - | WP_088650225.1 | -
NAD(P) transhydrogenase | Nicotinamide adenine dinucleotide - reduced [cytosol] + Nicotinamide adenine dinucleotide phosphate [cytosol] + 2 H+ [extracellular space] → 2 H+ [cytosol] + Nicotinamide adenine dinucleotide [cytosol] + Nicotinamide adenine dinucleotide phosphate - reduced [cytosol] | several | 1.6.1.1 | WP_088648611.1 and WP_088648612.1 | -
NAD(P) transhydrogenase (periplasm) | Nicotinamide adenine dinucleotide - reduced [cytosol] + Nicotinamide adenine dinucleotide phosphate [cytosol] + 2 H+ [periplasm] → 2 H+ [cytosol] + Nicotinamide adenine dinucleotide [cytosol] + Nicotinamide adenine dinucleotide phosphate - reduced [cytosol] | several | 1.6.1.1 | WP_088648611.1 and WP_088648612.1 | -
Thioredoxin reductase (NADPH) | H+ + Nicotinamide adenine dinucleotide phosphate - reduced + Oxidized thioredoxin → Nicotinamide adenine dinucleotide phosphate + Reduced thioredoxin | cytosol | 1.8.1.9 | WP_020042238.1 or WP_088647840.1 or WP_088649810.1 or WP_088650309.1 or WP_088652698.1 or (WP_088648976.1 and WP_088652698.1) or (WP_088650309.1 and WP_088652698.1) | -
CYO1a | 2 H+ [cytosol] + 2 Ferricytochrome c [cytosol] + Ubiquinol [cytosol] → 2 H+ [extracellular space] + 2 Ferrocytochrome c C42H53FeN8O6S2 [cytosol] + Ubiquinone [cytosol] | several | - | - | -
CYO1b | 0.5 O2 + 2 Ferrocytochrome c C42H53FeN8O6S2 → H2O + 2 Ferricytochrome c | cytosol | - | WP_088650952.1 and WP_088651810.1 and WP_088651811.1 and WP_088651813.1 | -
Cytochrome oxidase bd (menaquinol-8: 2 protons) (periplasm) | 2 H+ [cytosol] + Menaquinol 8 [cytosol] + 0.5 O2 [cytosol] → H2O [cytosol] + Menaquinone 8 [cytosol] + 2 H+ [periplasm] | several | - | WP_088650362.1 and WP_088650363.1 | -
L-Lactate dehydrogenase (menaquinone) | L-Lactate + Menaquinone 8 → Menaquinol 8 + Pyruvate | cytosol | 1.1.2.3 | WP_036562707.1 or WP_088651657.1 | -
NADPH Quinone Reductase (Menaquinone-8) | H+ + Menaquinone 8 + Nicotinamide adenine dinucleotide phosphate - reduced → Menaquinol 8 + Nicotinamide adenine dinucleotide phosphate | cytosol | - | WP_088652063.1 | -
Dimethyl sulfoxide reductase (Demethylmenaquinol 8) | 2-Demethylmenaquinol 8 [cytosol] + Dimethyl sulfoxide [extracellular space] → 2-Demethylmenaquinone 8 [cytosol] + Dimethyl sulfide [extracellular space] + H2O [extracellular space] | several | - | - | -
NADPH Quinone Reductase (2-Demethylmenaquinone-8) | 2-Demethylmenaquinone 8 + H+ + Nicotinamide adenine dinucleotide phosphate - reduced → 2-Demethylmenaquinol 8 + Nicotinamide adenine dinucleotide phosphate | cytosol | - | WP_088652063.1 | -

Subsystem: Oxidative Phosphorylation